CDP-diacylglycerol biosynthesis in Aspergillus tubingensis CBS 134.48

Class: Phospholipid metabolism. Proteins placed by automatic annotation (unreviewed entries).

Sub-pathway: CDP-diacylglycerol from sn-glycerol 3-phosphate
Step 3 of 3: phosphatidate cytidylyltransferase (EC 2.7.7.41). Genes: ASPTUDRAFT_32154 (A0A1L9MZB5)
  a 1,2-diacyl-sn-glycero-3-phosphate + CTP + H(+) = a CDP-1,2-diacyl-sn-glycerol + diphosphate [RHEA:16229]

Not placed at a step:
Other members. Genes: ASPTUDRAFT_556235 (A0A1L9N6S3), ASPTUDRAFT_918458 (A0A1L9NHU1)
